Organism: Limnospira indica PCC 8005, genome GCF_000973065.1 (Cyanobacteriota); 3 of 5 orthologous groups of one pathway present.

- XapA, Purine nucleoside phosphorylase (COG0005; EC 2.4.2.1): XZ46_RS10150 (WP_006626132.1, 290 aa)
  (1) a purine D-ribonucleoside + phosphate = a purine nucleobase + alpha-D-ribose 1-phosphate. (2) a purine 2'-deoxy-D-ribonucleoside + phosphate = a purine nucleobase + 2-deoxy-alpha-D-ribose 1-phosphate
- Apt, Adenine/guanine phosphoribosyltransferases (COG0503; EC 2.4.2.7): XZ46_RS07415 (WP_008049381.1, 171 aa)
  AMP + diphosphate = 5-phospho-alpha-D-ribose 1-diphosphate + adenine
- Hpt1, Hypoxanthine phosphoribosyltransferase (COG2236; EC  2.4.2.8;EC 2.4.2.22): XZ46_RS26905 (WP_008056410.1, 173 aa)
  IMP + diphosphate = hypoxanthine + 5-phospho-alpha-D-ribose 1-diphosphate; XMP + diphosphate = xanthine + 5-phospho-alpha-D-ribose 1-diphosphate
Not found in this genome: DeoD (COG0813), HptA (COG0634)

Pathway or system: Purine salvage.
